# Folate transport and metabolism - Streptococcus acidominimus
KEGG pathway saco04981
Organism: Streptococcus acidominimus (Prokaryotes > Bacteria > Bacilli > Streptococcus)
Derived from the reference map by orthology, which does not show that the pathway is active here.
Class: Organismal Systems > Digestive system

Genes:
folA (SAME_01479): dihydrofolate reductase [K00287; EC 1.5.1.3]
mmuM (SAME_02145): homocysteine methyltransferase [K00547; EC 2.1.1.10]
thyA (SAME_01480): thymidylate synthase [K00560; EC 2.1.1.45]
glyA (SAME_01198): serine hydroxymethyltransferase [K00600; EC 2.1.2.1]
yqgN (SAME_02276): 5-formyltetrahydrofolate cyclo-ligase [K01934; EC 6.3.3.2]
